Pathway: Viral life cycle - HIV-1 - Plectropomus leopardus (leopard coralgrouper)
KEGG pathway plep03250
Organism: Plectropomus leopardus (leopard coralgrouper) (Eukaryotes > Animals > Fishes > other Teleostei)
Genes are placed on KEGG's reference pathway by orthology. The organism may not use every step.
Class: Genetic Information Processing > Information processing in viruses

[Interactions and regulation (reference wiring, genes placed by orthology)]
hgs binds tsg101a.
ran binds xpo1a/xpo1b.
aff4 binds cdk9, ccnt1/ccnt2a/121962798 [CCNT] and mllt3/mllt1a.
cdk9 phosphorylates nelfa/nelfb/nelfcd and supt4h1/supt5h/121937894 [SUPT4H1].

[Genes]
furinb (121950052): furin (paired basic amino acid cleaving enzyme) b [K01349; EC 3.4.21.75]
furina (121957430): furin (paired basic amino acid cleaving enzyme) a [K01349; EC 3.4.21.75]
cdk9 (121959784): cyclin-dependent kinase 9 [K02211; EC 2.7.11.22, 2.7.11.23]
121945183: C-C chemokine receptor type 5 [K04180]
121966178: C-X-C chemokine receptor type 4-like [K04189]
crebbpa (121941821): LOW QUALITY PROTEIN: histone lysine acetyltransferase CREBBP [K04498; EC 2.3.1.48]
ep300b (121956602): histone acetyltransferase p300 isoform X1 [K04498; EC 2.3.1.48]
crebbpb (121956819): CREB binding protein b isoform X1 [K04498; EC 2.3.1.48]
ep300a (121959159): histone acetyltransferase p300 isoform X1 [K04498; EC 2.3.1.48]
kat2a (121957001): histone acetyltransferase [K06062; EC 2.3.1.48]
kat2b (121957445): histone acetyltransferase [K06062; EC 2.3.1.48]
cd4-1 (121945264): CD4-1 molecule [K06454]
ran (121947659): GTP-binding nuclear protein Ran [K07936]
ran (121947660): GTP-binding nuclear protein Ran [K07936]
pin1 (121941738): peptidyl-prolyl cis-trans isomerase NIMA-interacting 1 [K09578; EC 5.2.1.8]
map1aa (121945805): microtubule-associated protein 1 [K10429]
map1ab (121950444): microtubule-associated protein 1 [K10429]
121953861: microtubule-associated protein 1 [K10429]
map1b (121959906): microtubule-associated protein 1 [K10429]
map1sa (121966694): microtubule-associated protein 1 [K10429]
121960168: SWI/SNF-related matrix-associated actin-dependent regulator of chromatin subfamily B member 1 [K11648]
ranbp2 (121948975): LOW QUALITY PROTEIN: E3 SUMO-protein ligase RanBP2 [K12172; EC 2.3.2.-]
hgs (121956422): hepatocyte growth factor-regulated tyrosine kinase substrate [K12182]
tsg101a (121950727): ESCRT-I complex subunit TSG101 [K12183]
121946602: charged multivesicular body protein 4A/B [K12194]
chmp4ba (121960606): charged multivesicular body protein 4A/B [K12194]
vps4a (121949892): vacuolar protein-sorting-associated protein 4 [K12196]
vps4b (121951516): vacuolar protein-sorting-associated protein 4 [K12196]
121963875: vacuolar protein-sorting-associated protein 4 [K12196]
pdcd6ip (121957616): programmed cell death 6-interacting protein [K12200]
xpo1a (121942282): exportin-1 [K14290]
xpo1b (121954462): exportin-1 [K14290]
nup153 (121957590): nuclear pore complex protein Nup153 [K14296]
121937894: transcription elongation factor SPT4 [K15171]
supt4h1 (121952954): transcription elongation factor SPT4 [K15171]
supt5h (121942833): transcription elongation factor SPT5 [K15172]
nelfa (121962032): negative elongation factor A [K15179]
nelfb (121945028): negative elongation factor B [K15180]
nelfcd (121961301): negative elongation factor C/D [K15181]
aff4 (121952123): AF4/FMR2 family member 4 [K15185]
mllt3 (121962305): YEATS domain-containing protein 1/3 [K15187]
mllt1a (121964724): YEATS domain-containing protein 1/3 [K15187]
ccnt1 (121946507): cyclin T [K15188]
ccnt2a (121948709): cyclin T [K15188]
121962798: cyclin T [K15188]
tnpo3 (121961699): transportin-3 [K15436]
121946470: protein bicaudal D [K18739]
zgc:162200 (121946591): protein bicaudal D [K18739]
bicd1a (121950251): protein bicaudal D [K18739]
121959063: protein bicaudal D [K18739]
121961220: protein bicaudal D [K18739]
samhd1a (121946805): deoxynucleoside triphosphate triphosphohydrolase SAMHD1 [K22544; EC 3.1.5.-]
121947511: deoxynucleoside triphosphate triphosphohydrolase SAMHD1 [K22544; EC 3.1.5.-]
psip1a (121942630): PC4 and SFRS1-interacting protein [K25057]
serinc5 (121944687): serine incorporator 5 [K25655]
serinc3 (121952009): serine incorporator 3 [K25661]
fez1 (121952117): fasciculation and elongation protein zeta-1 [K25663]
mdfic (121961472): MyoD family inhibitor domain-containing protein [K27688]
